3-deoxy-D-manno-octulosonate biosynthesis in Humitalea rosea

Class: Carbohydrate biosynthesis. Proteins placed by automatic annotation (unreviewed entries).

Sub-pathway: 3-deoxy-D-manno-octulosonate from D-ribulose 5-phosphate
Step 2 of 3: 3-deoxy-8-phosphooctulonate synthase (EC 2.5.1.55). Genes: kdsA (C8P66_11640, A0A2W7I9Q9)
  D-arabinose 5-phosphate + phosphoenolpyruvate + H2O = 3-deoxy-alpha-D-manno-2-octulosonate-8-phosphate + phosphate [RHEA:14053]
